Lipoic acid metabolism - Aliinostoc sp. HNIBRCY26
KEGG pathway alih00785
Organism: Aliinostoc sp. HNIBRCY26 (Prokaryotes > Bacteria > Cyanobacteriota > Aliinostoc)
Derived from the reference map by orthology, which does not show that the pathway is active here.
Only part of this genome's gene assignments is listed here.
Class: Metabolism > Metabolism of cofactors and vitamins

Glycine cleavage system (module M00621, partly present):
Step 1: Glycine + Lipoylprotein => [Protein]-S8-aminomethyldihydrolipoyllysine + CO2. Reaction R03425.
Step 2: [Protein]-S8-aminomethyldihydrolipoyllysine + Tetrahydrofolate <=> Dihydrolipoylprotein + 5,10-Methylenetetrahydrofolate + Ammonia (R04125, EC 2.1.2.10). Catalysed by glycine cleavage system T protein (aminomethyltransferase): gcvT (ACQFX9_07570).
Step 3: Dihydrolipoylprotein <=> Lipoylprotein. Dihydrolipoylprotein + NAD+ <=> Lipoylprotein + NADH + H+ (R03815, EC 1.8.1.4). Catalysed by dihydrolipoyl dehydrogenase: lpdA (ACQFX9_12925).
Step 4: From the substrate of step 2: Glycine + Tetrahydrofolate => Ammonia + 5,10-Methylenetetrahydrofolate. Glycine + Tetrahydrofolate + NAD+ <=> 5,10-Methylenetetrahydrofolate + Ammonia + CO2 + NADH + H+ (R01221, EC 1.4.1.27). Catalysed by dihydrolipoyl dehydrogenase: lpdA; glycine cleavage system T protein (aminomethyltransferase): gcvT.

Further reactions:
* Enzyme N6-(dihydrolipoyl)lysine <=> Enzyme N6-(lipoyl)lysine. Enzyme N6-(dihydrolipoyl)lysine + NAD+ <=> Enzyme N6-(lipoyl)lysine + NADH + H+ (R07618, EC 1.8.1.4). Catalysed by dihydrolipoyl dehydrogenase: lpdA.

Modules complete in this genome:
* Pyruvate oxidation, pyruvate => acetyl-CoA (M00307)
